Organism: Humulus lupulus
Source: PlantRegMap
Method: promoter scan with the factor's binding motif, no further support

Genes with the motif in their promoter (1230):
HL.SW.v1.0.G000005 HL.SW.v1.0.G000018 HL.SW.v1.0.G000059 HL.SW.v1.0.G000065 HL.SW.v1.0.G000068 HL.SW.v1.0.G000139 HL.SW.v1.0.G000258 HL.SW.v1.0.G000282 HL.SW.v1.0.G000362 HL.SW.v1.0.G000363 HL.SW.v1.0.G000366 HL.SW.v1.0.G000377 HL.SW.v1.0.G000392 HL.SW.v1.0.G000417 HL.SW.v1.0.G000463 HL.SW.v1.0.G000486 HL.SW.v1.0.G000490 HL.SW.v1.0.G000505 HL.SW.v1.0.G000506 HL.SW.v1.0.G000519 HL.SW.v1.0.G000520 HL.SW.v1.0.G000533 HL.SW.v1.0.G000569 HL.SW.v1.0.G000595 HL.SW.v1.0.G000619
HL.SW.v1.0.G000670 HL.SW.v1.0.G000691 HL.SW.v1.0.G000755 HL.SW.v1.0.G000782 HL.SW.v1.0.G000940 HL.SW.v1.0.G000986 HL.SW.v1.0.G000988 HL.SW.v1.0.G001057 HL.SW.v1.0.G001070 HL.SW.v1.0.G001140 HL.SW.v1.0.G001161 HL.SW.v1.0.G001251 HL.SW.v1.0.G001272 HL.SW.v1.0.G001311 HL.SW.v1.0.G001323 HL.SW.v1.0.G001328 HL.SW.v1.0.G001405 HL.SW.v1.0.G001443 HL.SW.v1.0.G001451 HL.SW.v1.0.G001532 HL.SW.v1.0.G001575 HL.SW.v1.0.G001624 HL.SW.v1.0.G001640 HL.SW.v1.0.G001671 HL.SW.v1.0.G001689
HL.SW.v1.0.G001774 HL.SW.v1.0.G001831 HL.SW.v1.0.G001854 HL.SW.v1.0.G001858 HL.SW.v1.0.G001887 HL.SW.v1.0.G001975 HL.SW.v1.0.G001979 HL.SW.v1.0.G001999 HL.SW.v1.0.G002031 HL.SW.v1.0.G002059 HL.SW.v1.0.G002129 HL.SW.v1.0.G002147 HL.SW.v1.0.G002223 HL.SW.v1.0.G002263 HL.SW.v1.0.G002299 HL.SW.v1.0.G002320 HL.SW.v1.0.G002370 HL.SW.v1.0.G002510 HL.SW.v1.0.G002520 HL.SW.v1.0.G002521 HL.SW.v1.0.G002556 HL.SW.v1.0.G002629 HL.SW.v1.0.G002643 HL.SW.v1.0.G002662 HL.SW.v1.0.G002707
HL.SW.v1.0.G002796 HL.SW.v1.0.G002808 HL.SW.v1.0.G002819 HL.SW.v1.0.G002836 HL.SW.v1.0.G002850 HL.SW.v1.0.G002879 HL.SW.v1.0.G002884 HL.SW.v1.0.G002904 HL.SW.v1.0.G003047 HL.SW.v1.0.G003198 HL.SW.v1.0.G003228 HL.SW.v1.0.G003234 HL.SW.v1.0.G003245 HL.SW.v1.0.G003254 HL.SW.v1.0.G003283 HL.SW.v1.0.G003368 HL.SW.v1.0.G003411 HL.SW.v1.0.G003445 HL.SW.v1.0.G003448 HL.SW.v1.0.G003450 HL.SW.v1.0.G003522 HL.SW.v1.0.G003526 HL.SW.v1.0.G003538 HL.SW.v1.0.G003581 HL.SW.v1.0.G003611
HL.SW.v1.0.G003643 HL.SW.v1.0.G003653 HL.SW.v1.0.G003676 HL.SW.v1.0.G003688 HL.SW.v1.0.G003702 HL.SW.v1.0.G003724 HL.SW.v1.0.G003789 HL.SW.v1.0.G003845 HL.SW.v1.0.G003939 HL.SW.v1.0.G003975 HL.SW.v1.0.G004143 HL.SW.v1.0.G004203 HL.SW.v1.0.G004279 HL.SW.v1.0.G004302 HL.SW.v1.0.G004347 HL.SW.v1.0.G004372 HL.SW.v1.0.G004419 HL.SW.v1.0.G004451 HL.SW.v1.0.G004480 HL.SW.v1.0.G004597 HL.SW.v1.0.G004640 HL.SW.v1.0.G004667 HL.SW.v1.0.G004764 HL.SW.v1.0.G004809 HL.SW.v1.0.G004817
HL.SW.v1.0.G004822 HL.SW.v1.0.G004833 HL.SW.v1.0.G004852 HL.SW.v1.0.G004922 HL.SW.v1.0.G004933 HL.SW.v1.0.G004979 HL.SW.v1.0.G005008 HL.SW.v1.0.G005052 HL.SW.v1.0.G005068 HL.SW.v1.0.G005135 HL.SW.v1.0.G005192 HL.SW.v1.0.G005267 HL.SW.v1.0.G005273 HL.SW.v1.0.G005291 HL.SW.v1.0.G005324 HL.SW.v1.0.G005395 HL.SW.v1.0.G005504 HL.SW.v1.0.G005520 HL.SW.v1.0.G005560 HL.SW.v1.0.G005584 HL.SW.v1.0.G005585 HL.SW.v1.0.G005623 HL.SW.v1.0.G005624 HL.SW.v1.0.G005672 HL.SW.v1.0.G005728
HL.SW.v1.0.G005735 HL.SW.v1.0.G005741 HL.SW.v1.0.G005744 HL.SW.v1.0.G005760 HL.SW.v1.0.G005764 HL.SW.v1.0.G005789 HL.SW.v1.0.G005798 HL.SW.v1.0.G005860 HL.SW.v1.0.G005863 HL.SW.v1.0.G005865 HL.SW.v1.0.G005941 HL.SW.v1.0.G006049 HL.SW.v1.0.G006117 HL.SW.v1.0.G006129 HL.SW.v1.0.G006270 HL.SW.v1.0.G006291 HL.SW.v1.0.G006314 HL.SW.v1.0.G006317 HL.SW.v1.0.G006353 HL.SW.v1.0.G006370 HL.SW.v1.0.G006371 HL.SW.v1.0.G006405 HL.SW.v1.0.G006415 HL.SW.v1.0.G006431 HL.SW.v1.0.G006477
HL.SW.v1.0.G006490 HL.SW.v1.0.G006512 HL.SW.v1.0.G006519 HL.SW.v1.0.G006537 HL.SW.v1.0.G006538 HL.SW.v1.0.G006587 HL.SW.v1.0.G006839 HL.SW.v1.0.G006869 HL.SW.v1.0.G006880 HL.SW.v1.0.G006888 HL.SW.v1.0.G006944 HL.SW.v1.0.G006963 HL.SW.v1.0.G006995 HL.SW.v1.0.G007006 HL.SW.v1.0.G007103 HL.SW.v1.0.G007106 HL.SW.v1.0.G007140 HL.SW.v1.0.G007157 HL.SW.v1.0.G007174 HL.SW.v1.0.G007196 HL.SW.v1.0.G007202 HL.SW.v1.0.G007357 HL.SW.v1.0.G007429 HL.SW.v1.0.G007448 HL.SW.v1.0.G007455
HL.SW.v1.0.G007459 HL.SW.v1.0.G007526 HL.SW.v1.0.G007591 HL.SW.v1.0.G007728 HL.SW.v1.0.G007800 HL.SW.v1.0.G007829 HL.SW.v1.0.G007927 HL.SW.v1.0.G007929 HL.SW.v1.0.G007994 HL.SW.v1.0.G008202 HL.SW.v1.0.G008248 HL.SW.v1.0.G008265 HL.SW.v1.0.G008275 HL.SW.v1.0.G008324 HL.SW.v1.0.G008420 HL.SW.v1.0.G008435 HL.SW.v1.0.G008492 HL.SW.v1.0.G008549 HL.SW.v1.0.G008655 HL.SW.v1.0.G008713 HL.SW.v1.0.G008729 HL.SW.v1.0.G008736 HL.SW.v1.0.G008781 HL.SW.v1.0.G008809 HL.SW.v1.0.G008867
HL.SW.v1.0.G008872 HL.SW.v1.0.G008877 HL.SW.v1.0.G008961 HL.SW.v1.0.G008964 HL.SW.v1.0.G008985 HL.SW.v1.0.G009062 HL.SW.v1.0.G009124 HL.SW.v1.0.G009186 HL.SW.v1.0.G009262 HL.SW.v1.0.G009263 HL.SW.v1.0.G009290 HL.SW.v1.0.G009297 HL.SW.v1.0.G009320 HL.SW.v1.0.G009372 HL.SW.v1.0.G009373 HL.SW.v1.0.G009438 HL.SW.v1.0.G009484 HL.SW.v1.0.G009506 HL.SW.v1.0.G009712 HL.SW.v1.0.G009770 HL.SW.v1.0.G009845 HL.SW.v1.0.G009860 HL.SW.v1.0.G009884 HL.SW.v1.0.G009908 HL.SW.v1.0.G009912
HL.SW.v1.0.G009929 HL.SW.v1.0.G009986 HL.SW.v1.0.G010068 HL.SW.v1.0.G010099 HL.SW.v1.0.G010106 HL.SW.v1.0.G010141 HL.SW.v1.0.G010148 HL.SW.v1.0.G010196 HL.SW.v1.0.G010259 HL.SW.v1.0.G010266 HL.SW.v1.0.G010325 HL.SW.v1.0.G010333 HL.SW.v1.0.G010345 HL.SW.v1.0.G010371 HL.SW.v1.0.G010378 HL.SW.v1.0.G010432 HL.SW.v1.0.G010538 HL.SW.v1.0.G010545 HL.SW.v1.0.G010564 HL.SW.v1.0.G010598 HL.SW.v1.0.G010665 HL.SW.v1.0.G010704 HL.SW.v1.0.G010709 HL.SW.v1.0.G010726 HL.SW.v1.0.G010728
HL.SW.v1.0.G010787 HL.SW.v1.0.G010840 HL.SW.v1.0.G010894 HL.SW.v1.0.G010919 HL.SW.v1.0.G010927 HL.SW.v1.0.G010933 HL.SW.v1.0.G010954 HL.SW.v1.0.G010955 HL.SW.v1.0.G010987 HL.SW.v1.0.G011034 HL.SW.v1.0.G011035 HL.SW.v1.0.G011063 HL.SW.v1.0.G011118 HL.SW.v1.0.G011161 HL.SW.v1.0.G011196 HL.SW.v1.0.G011225 HL.SW.v1.0.G011227 HL.SW.v1.0.G011228 HL.SW.v1.0.G011270 HL.SW.v1.0.G011368 HL.SW.v1.0.G011489 HL.SW.v1.0.G011519 HL.SW.v1.0.G011523 HL.SW.v1.0.G011572 HL.SW.v1.0.G011575
HL.SW.v1.0.G011686 HL.SW.v1.0.G011725 HL.SW.v1.0.G011741 HL.SW.v1.0.G011761 HL.SW.v1.0.G011763 HL.SW.v1.0.G011784 HL.SW.v1.0.G011792 HL.SW.v1.0.G011795 HL.SW.v1.0.G011807 HL.SW.v1.0.G011887 HL.SW.v1.0.G011934 HL.SW.v1.0.G011970 HL.SW.v1.0.G012006 HL.SW.v1.0.G012098 HL.SW.v1.0.G012117 HL.SW.v1.0.G012138 HL.SW.v1.0.G012144 HL.SW.v1.0.G012170 HL.SW.v1.0.G012228 HL.SW.v1.0.G012230 HL.SW.v1.0.G012280 HL.SW.v1.0.G012308 HL.SW.v1.0.G012336 HL.SW.v1.0.G012357 HL.SW.v1.0.G012358
HL.SW.v1.0.G012464 HL.SW.v1.0.G012504 HL.SW.v1.0.G012527 HL.SW.v1.0.G012548 HL.SW.v1.0.G012592 HL.SW.v1.0.G012650 HL.SW.v1.0.G012660 HL.SW.v1.0.G012675 HL.SW.v1.0.G012712 HL.SW.v1.0.G012739 HL.SW.v1.0.G012801 HL.SW.v1.0.G012806 HL.SW.v1.0.G012813 HL.SW.v1.0.G012886 HL.SW.v1.0.G012893 HL.SW.v1.0.G013019 HL.SW.v1.0.G013048 HL.SW.v1.0.G013058 HL.SW.v1.0.G013081 HL.SW.v1.0.G013095 HL.SW.v1.0.G013146 HL.SW.v1.0.G013232 HL.SW.v1.0.G013304 HL.SW.v1.0.G013348 HL.SW.v1.0.G013422
HL.SW.v1.0.G013431 HL.SW.v1.0.G013475 HL.SW.v1.0.G013510 HL.SW.v1.0.G013545 HL.SW.v1.0.G013580 HL.SW.v1.0.G013582 HL.SW.v1.0.G013584 HL.SW.v1.0.G013634 HL.SW.v1.0.G013643 HL.SW.v1.0.G013814 HL.SW.v1.0.G013932 HL.SW.v1.0.G013944 HL.SW.v1.0.G013955 HL.SW.v1.0.G013980 HL.SW.v1.0.G014013 HL.SW.v1.0.G014026 HL.SW.v1.0.G014060 HL.SW.v1.0.G014116 HL.SW.v1.0.G014268 HL.SW.v1.0.G014282 HL.SW.v1.0.G014331 HL.SW.v1.0.G014342 HL.SW.v1.0.G014346 HL.SW.v1.0.G014365 HL.SW.v1.0.G014371
HL.SW.v1.0.G014389 HL.SW.v1.0.G014397 HL.SW.v1.0.G014398 HL.SW.v1.0.G014420 HL.SW.v1.0.G014453 HL.SW.v1.0.G014519 HL.SW.v1.0.G014624 HL.SW.v1.0.G014663 HL.SW.v1.0.G014694 HL.SW.v1.0.G014719 HL.SW.v1.0.G014769 HL.SW.v1.0.G014797 HL.SW.v1.0.G014821 HL.SW.v1.0.G014847 HL.SW.v1.0.G014922 HL.SW.v1.0.G014941 HL.SW.v1.0.G014999 HL.SW.v1.0.G015004 HL.SW.v1.0.G015013 HL.SW.v1.0.G015023 HL.SW.v1.0.G015027 HL.SW.v1.0.G015042 HL.SW.v1.0.G015134 HL.SW.v1.0.G015184 HL.SW.v1.0.G015187
HL.SW.v1.0.G015236 HL.SW.v1.0.G015283 HL.SW.v1.0.G015287 HL.SW.v1.0.G015308 HL.SW.v1.0.G015332 HL.SW.v1.0.G015360 HL.SW.v1.0.G015369 HL.SW.v1.0.G015381 HL.SW.v1.0.G015439 HL.SW.v1.0.G015475 HL.SW.v1.0.G015513 HL.SW.v1.0.G015566 HL.SW.v1.0.G015646 HL.SW.v1.0.G015678 HL.SW.v1.0.G015720 HL.SW.v1.0.G015741 HL.SW.v1.0.G015777 HL.SW.v1.0.G015835 HL.SW.v1.0.G015843 HL.SW.v1.0.G015865 HL.SW.v1.0.G015901 HL.SW.v1.0.G015911 HL.SW.v1.0.G015968 HL.SW.v1.0.G015974 HL.SW.v1.0.G016026
HL.SW.v1.0.G016101 HL.SW.v1.0.G016122 HL.SW.v1.0.G016193 HL.SW.v1.0.G016229 HL.SW.v1.0.G016240 HL.SW.v1.0.G016298 HL.SW.v1.0.G016371 HL.SW.v1.0.G016377 HL.SW.v1.0.G016410 HL.SW.v1.0.G016445 HL.SW.v1.0.G016456 HL.SW.v1.0.G016515 HL.SW.v1.0.G016522 HL.SW.v1.0.G016534 HL.SW.v1.0.G016557 HL.SW.v1.0.G016576 HL.SW.v1.0.G016724 HL.SW.v1.0.G016876 HL.SW.v1.0.G016905 HL.SW.v1.0.G016928 HL.SW.v1.0.G016968 HL.SW.v1.0.G016995 HL.SW.v1.0.G017031 HL.SW.v1.0.G017079 HL.SW.v1.0.G017087
HL.SW.v1.0.G017145 HL.SW.v1.0.G017221 HL.SW.v1.0.G017255 HL.SW.v1.0.G017340 HL.SW.v1.0.G017361 HL.SW.v1.0.G017463 HL.SW.v1.0.G017497 HL.SW.v1.0.G017629 HL.SW.v1.0.G017703 HL.SW.v1.0.G017879 HL.SW.v1.0.G017918 HL.SW.v1.0.G017929 HL.SW.v1.0.G017944 HL.SW.v1.0.G017951 HL.SW.v1.0.G017965 HL.SW.v1.0.G017998 HL.SW.v1.0.G018014 HL.SW.v1.0.G018039 HL.SW.v1.0.G018082 HL.SW.v1.0.G018149 HL.SW.v1.0.G018216 HL.SW.v1.0.G018224 HL.SW.v1.0.G018273 HL.SW.v1.0.G018283 HL.SW.v1.0.G018309
HL.SW.v1.0.G018341 HL.SW.v1.0.G018370 HL.SW.v1.0.G018388 HL.SW.v1.0.G018414 HL.SW.v1.0.G018424 HL.SW.v1.0.G018435 HL.SW.v1.0.G018513 HL.SW.v1.0.G018593 HL.SW.v1.0.G018594 HL.SW.v1.0.G018598 HL.SW.v1.0.G018651 HL.SW.v1.0.G018694 HL.SW.v1.0.G018712 HL.SW.v1.0.G018817 HL.SW.v1.0.G018843 HL.SW.v1.0.G018874 HL.SW.v1.0.G018979 HL.SW.v1.0.G019019 HL.SW.v1.0.G019034 HL.SW.v1.0.G019137 HL.SW.v1.0.G019153 HL.SW.v1.0.G019189 HL.SW.v1.0.G019190 HL.SW.v1.0.G019251 HL.SW.v1.0.G019254
HL.SW.v1.0.G019292 HL.SW.v1.0.G019296 HL.SW.v1.0.G019323 HL.SW.v1.0.G019344 HL.SW.v1.0.G019355 HL.SW.v1.0.G019365 HL.SW.v1.0.G019529 HL.SW.v1.0.G019607 HL.SW.v1.0.G019651 HL.SW.v1.0.G019707 HL.SW.v1.0.G019712 HL.SW.v1.0.G019715 HL.SW.v1.0.G019733 HL.SW.v1.0.G019744 HL.SW.v1.0.G019761 HL.SW.v1.0.G019809 HL.SW.v1.0.G019829 HL.SW.v1.0.G019934 HL.SW.v1.0.G019951 HL.SW.v1.0.G019990 HL.SW.v1.0.G020029 HL.SW.v1.0.G020036 HL.SW.v1.0.G020057 HL.SW.v1.0.G020091 HL.SW.v1.0.G020145
HL.SW.v1.0.G020191 HL.SW.v1.0.G020200 HL.SW.v1.0.G020240 HL.SW.v1.0.G020245 HL.SW.v1.0.G020258 HL.SW.v1.0.G020279 HL.SW.v1.0.G020315 HL.SW.v1.0.G020381 HL.SW.v1.0.G020419 HL.SW.v1.0.G020424 HL.SW.v1.0.G020450 HL.SW.v1.0.G020463 HL.SW.v1.0.G020465 HL.SW.v1.0.G020532 HL.SW.v1.0.G020551 HL.SW.v1.0.G020593 HL.SW.v1.0.G020607 HL.SW.v1.0.G020613 HL.SW.v1.0.G020650 HL.SW.v1.0.G020701 HL.SW.v1.0.G020720 HL.SW.v1.0.G020728 HL.SW.v1.0.G020752 HL.SW.v1.0.G020764 HL.SW.v1.0.G020814
HL.SW.v1.0.G020923 HL.SW.v1.0.G020947 HL.SW.v1.0.G020955 HL.SW.v1.0.G020963 HL.SW.v1.0.G020982 HL.SW.v1.0.G021092 HL.SW.v1.0.G021125 HL.SW.v1.0.G021148 HL.SW.v1.0.G021197 HL.SW.v1.0.G021252 HL.SW.v1.0.G021263 HL.SW.v1.0.G021284 HL.SW.v1.0.G021360 HL.SW.v1.0.G021374 HL.SW.v1.0.G021409 HL.SW.v1.0.G021667 HL.SW.v1.0.G021715 HL.SW.v1.0.G021725 HL.SW.v1.0.G021849 HL.SW.v1.0.G021857 HL.SW.v1.0.G021909 HL.SW.v1.0.G022060 HL.SW.v1.0.G022061 HL.SW.v1.0.G022142 HL.SW.v1.0.G022289
HL.SW.v1.0.G022308 HL.SW.v1.0.G022439 HL.SW.v1.0.G022448 HL.SW.v1.0.G022450 HL.SW.v1.0.G022512 HL.SW.v1.0.G022580 HL.SW.v1.0.G022635 HL.SW.v1.0.G022656 HL.SW.v1.0.G022673 HL.SW.v1.0.G022691 HL.SW.v1.0.G022692 HL.SW.v1.0.G022734 HL.SW.v1.0.G022744 HL.SW.v1.0.G022769 HL.SW.v1.0.G022901 HL.SW.v1.0.G022941 HL.SW.v1.0.G022962 HL.SW.v1.0.G022995 HL.SW.v1.0.G023040 HL.SW.v1.0.G023109 HL.SW.v1.0.G023127 HL.SW.v1.0.G023170 HL.SW.v1.0.G023245 HL.SW.v1.0.G023263 HL.SW.v1.0.G023349
HL.SW.v1.0.G023497 HL.SW.v1.0.G023508 HL.SW.v1.0.G023527 HL.SW.v1.0.G023540 HL.SW.v1.0.G023666 HL.SW.v1.0.G023671 HL.SW.v1.0.G023733 HL.SW.v1.0.G023778 HL.SW.v1.0.G023799 HL.SW.v1.0.G023834 HL.SW.v1.0.G023862 HL.SW.v1.0.G023870 HL.SW.v1.0.G023907 HL.SW.v1.0.G023923 HL.SW.v1.0.G023996 HL.SW.v1.0.G024061 HL.SW.v1.0.G024089 HL.SW.v1.0.G024182 HL.SW.v1.0.G024183 HL.SW.v1.0.G024185 HL.SW.v1.0.G024186 HL.SW.v1.0.G024260 HL.SW.v1.0.G024285 HL.SW.v1.0.G024309 HL.SW.v1.0.G024327
HL.SW.v1.0.G024348 HL.SW.v1.0.G024377 HL.SW.v1.0.G024379 HL.SW.v1.0.G024413 HL.SW.v1.0.G024516 HL.SW.v1.0.G024519 HL.SW.v1.0.G024625 HL.SW.v1.0.G024757 HL.SW.v1.0.G024808 HL.SW.v1.0.G024817 HL.SW.v1.0.G024831 HL.SW.v1.0.G024842 HL.SW.v1.0.G024849 HL.SW.v1.0.G024898 HL.SW.v1.0.G024985 HL.SW.v1.0.G024990 HL.SW.v1.0.G024991 HL.SW.v1.0.G024992 HL.SW.v1.0.G025009 HL.SW.v1.0.G025135 HL.SW.v1.0.G025147 HL.SW.v1.0.G025161 HL.SW.v1.0.G025225 HL.SW.v1.0.G025276 HL.SW.v1.0.G025285
HL.SW.v1.0.G025289 HL.SW.v1.0.G025300 HL.SW.v1.0.G025360 HL.SW.v1.0.G025377 HL.SW.v1.0.G025450 HL.SW.v1.0.G025486 HL.SW.v1.0.G025580 HL.SW.v1.0.G025639 HL.SW.v1.0.G025796 HL.SW.v1.0.G025798 HL.SW.v1.0.G025807 HL.SW.v1.0.G025917 HL.SW.v1.0.G025932 HL.SW.v1.0.G025939 HL.SW.v1.0.G025940 HL.SW.v1.0.G025953 HL.SW.v1.0.G025982 HL.SW.v1.0.G025983 HL.SW.v1.0.G026021 HL.SW.v1.0.G026028 HL.SW.v1.0.G026052 HL.SW.v1.0.G026056 HL.SW.v1.0.G026109 HL.SW.v1.0.G026179 HL.SW.v1.0.G026180
HL.SW.v1.0.G026215 HL.SW.v1.0.G026218 HL.SW.v1.0.G026225 HL.SW.v1.0.G026227 HL.SW.v1.0.G026336 HL.SW.v1.0.G026363 HL.SW.v1.0.G026387 HL.SW.v1.0.G026417 HL.SW.v1.0.G026489 HL.SW.v1.0.G026506 HL.SW.v1.0.G026623 HL.SW.v1.0.G026799 HL.SW.v1.0.G026863 HL.SW.v1.0.G026935 HL.SW.v1.0.G026954 HL.SW.v1.0.G027002 HL.SW.v1.0.G027074 HL.SW.v1.0.G027094 HL.SW.v1.0.G027102 HL.SW.v1.0.G027166 HL.SW.v1.0.G027203 HL.SW.v1.0.G027210 HL.SW.v1.0.G027253 HL.SW.v1.0.G027261 HL.SW.v1.0.G027288
HL.SW.v1.0.G027381 HL.SW.v1.0.G027416 HL.SW.v1.0.G027455 HL.SW.v1.0.G027476 HL.SW.v1.0.G027482 HL.SW.v1.0.G027496 HL.SW.v1.0.G027500 HL.SW.v1.0.G027541 HL.SW.v1.0.G027579 HL.SW.v1.0.G027580 HL.SW.v1.0.G027581 HL.SW.v1.0.G027592 HL.SW.v1.0.G027615 HL.SW.v1.0.G027628 HL.SW.v1.0.G027630 HL.SW.v1.0.G027705 HL.SW.v1.0.G027792 HL.SW.v1.0.G027822 HL.SW.v1.0.G027842 HL.SW.v1.0.G027978 HL.SW.v1.0.G027991 HL.SW.v1.0.G028021 HL.SW.v1.0.G028043 HL.SW.v1.0.G028045 HL.SW.v1.0.G028065
HL.SW.v1.0.G028071 HL.SW.v1.0.G028072 HL.SW.v1.0.G028083 HL.SW.v1.0.G028163 HL.SW.v1.0.G028221 HL.SW.v1.0.G028232 HL.SW.v1.0.G028242 HL.SW.v1.0.G028280 HL.SW.v1.0.G028283 HL.SW.v1.0.G028318 HL.SW.v1.0.G028346 HL.SW.v1.0.G028350 HL.SW.v1.0.G028351 HL.SW.v1.0.G028365 HL.SW.v1.0.G028387 HL.SW.v1.0.G028394 HL.SW.v1.0.G028511 HL.SW.v1.0.G028559 HL.SW.v1.0.G028567 HL.SW.v1.0.G028568 HL.SW.v1.0.G028584 HL.SW.v1.0.G028617 HL.SW.v1.0.G028651 HL.SW.v1.0.G028654 HL.SW.v1.0.G028666
HL.SW.v1.0.G028748 HL.SW.v1.0.G028758 HL.SW.v1.0.G028775 HL.SW.v1.0.G028785 HL.SW.v1.0.G028852 HL.SW.v1.0.G028911 HL.SW.v1.0.G028981 HL.SW.v1.0.G029007 HL.SW.v1.0.G029043 HL.SW.v1.0.G029079 HL.SW.v1.0.G029256 HL.SW.v1.0.G029346 HL.SW.v1.0.G029390 HL.SW.v1.0.G029393 HL.SW.v1.0.G029409 HL.SW.v1.0.G029414 HL.SW.v1.0.G029481 HL.SW.v1.0.G029482 HL.SW.v1.0.G029496 HL.SW.v1.0.G029498 HL.SW.v1.0.G029588 HL.SW.v1.0.G029608 HL.SW.v1.0.G029622 HL.SW.v1.0.G029700 HL.SW.v1.0.G029714
HL.SW.v1.0.G029756 HL.SW.v1.0.G029777 HL.SW.v1.0.G029907 HL.SW.v1.0.G029933 HL.SW.v1.0.G029976 HL.SW.v1.0.G030037 HL.SW.v1.0.G030068 HL.SW.v1.0.G030090 HL.SW.v1.0.G030126 HL.SW.v1.0.G030147 HL.SW.v1.0.G030163 HL.SW.v1.0.G030169 HL.SW.v1.0.G030289 HL.SW.v1.0.G030334 HL.SW.v1.0.G030388 HL.SW.v1.0.G030393 HL.SW.v1.0.G030444 HL.SW.v1.0.G030456 HL.SW.v1.0.G030487 HL.SW.v1.0.G030524 HL.SW.v1.0.G030542 HL.SW.v1.0.G030568 HL.SW.v1.0.G030633 HL.SW.v1.0.G030782 HL.SW.v1.0.G030820
HL.SW.v1.0.G030847 HL.SW.v1.0.G030923 HL.SW.v1.0.G030965 HL.SW.v1.0.G030977 HL.SW.v1.0.G031099 HL.SW.v1.0.G031148 HL.SW.v1.0.G031151 HL.SW.v1.0.G031154 HL.SW.v1.0.G031163 HL.SW.v1.0.G031208 HL.SW.v1.0.G031268 HL.SW.v1.0.G031487 HL.SW.v1.0.G031511 HL.SW.v1.0.G031513 HL.SW.v1.0.G031514 HL.SW.v1.0.G031544 HL.SW.v1.0.G031553 HL.SW.v1.0.G031556 HL.SW.v1.0.G031600 HL.SW.v1.0.G031613 HL.SW.v1.0.G031656 HL.SW.v1.0.G031661 HL.SW.v1.0.G031662 HL.SW.v1.0.G031683 HL.SW.v1.0.G031724
HL.SW.v1.0.G031792 HL.SW.v1.0.G031798 HL.SW.v1.0.G031869 HL.SW.v1.0.G031963 HL.SW.v1.0.G031964 HL.SW.v1.0.G031973 HL.SW.v1.0.G031992 HL.SW.v1.0.G032012 HL.SW.v1.0.G032056 HL.SW.v1.0.G032086 HL.SW.v1.0.G032087 HL.SW.v1.0.G032110 HL.SW.v1.0.G032112 HL.SW.v1.0.G032223 HL.SW.v1.0.G032242 HL.SW.v1.0.G032278 HL.SW.v1.0.G032348 HL.SW.v1.0.G032362 HL.SW.v1.0.G032458 HL.SW.v1.0.G032469 HL.SW.v1.0.G032513 HL.SW.v1.0.G032527 HL.SW.v1.0.G032590 HL.SW.v1.0.G032600 HL.SW.v1.0.G032624
HL.SW.v1.0.G032670 HL.SW.v1.0.G032709 HL.SW.v1.0.G032715 HL.SW.v1.0.G032741 HL.SW.v1.0.G032756 HL.SW.v1.0.G032858 HL.SW.v1.0.G032938 HL.SW.v1.0.G032948 HL.SW.v1.0.G032951 HL.SW.v1.0.G033029 HL.SW.v1.0.G033110 HL.SW.v1.0.G033136 HL.SW.v1.0.G033190 HL.SW.v1.0.G033198 HL.SW.v1.0.G033199 HL.SW.v1.0.G033216 HL.SW.v1.0.G033263 HL.SW.v1.0.G033298 HL.SW.v1.0.G033339 HL.SW.v1.0.G033344 HL.SW.v1.0.G033345 HL.SW.v1.0.G033524 HL.SW.v1.0.G033526 HL.SW.v1.0.G033554 HL.SW.v1.0.G033567
HL.SW.v1.0.G033609 HL.SW.v1.0.G033625 HL.SW.v1.0.G033660 HL.SW.v1.0.G033745 HL.SW.v1.0.G033760 HL.SW.v1.0.G033770 HL.SW.v1.0.G033806 HL.SW.v1.0.G033892 HL.SW.v1.0.G033915 HL.SW.v1.0.G033935 HL.SW.v1.0.G033977 HL.SW.v1.0.G034025 HL.SW.v1.0.G034067 HL.SW.v1.0.G034134 HL.SW.v1.0.G034177 HL.SW.v1.0.G034259 HL.SW.v1.0.G034268 HL.SW.v1.0.G034275 HL.SW.v1.0.G034295 HL.SW.v1.0.G034350 HL.SW.v1.0.G034405 HL.SW.v1.0.G034607 HL.SW.v1.0.G034630 HL.SW.v1.0.G034700 HL.SW.v1.0.G034716
HL.SW.v1.0.G034768 HL.SW.v1.0.G034794 HL.SW.v1.0.G034799 HL.SW.v1.0.G034815 HL.SW.v1.0.G035120 HL.SW.v1.0.G035181 HL.SW.v1.0.G035184 HL.SW.v1.0.G035215 HL.SW.v1.0.G035281 HL.SW.v1.0.G035283 HL.SW.v1.0.G035364 HL.SW.v1.0.G035376 HL.SW.v1.0.G035421 HL.SW.v1.0.G035435 HL.SW.v1.0.G035620 HL.SW.v1.0.G035622 HL.SW.v1.0.G035647 HL.SW.v1.0.G035650 HL.SW.v1.0.G035653 HL.SW.v1.0.G035675 HL.SW.v1.0.G035697 HL.SW.v1.0.G035709 HL.SW.v1.0.G035754 HL.SW.v1.0.G035765 HL.SW.v1.0.G035779
HL.SW.v1.0.G035845 HL.SW.v1.0.G035856 HL.SW.v1.0.G035858 HL.SW.v1.0.G035889 HL.SW.v1.0.G035914 HL.SW.v1.0.G035926 HL.SW.v1.0.G035950 HL.SW.v1.0.G035953 HL.SW.v1.0.G035968 HL.SW.v1.0.G035980 HL.SW.v1.0.G036034 HL.SW.v1.0.G036042 HL.SW.v1.0.G036077 HL.SW.v1.0.G036105 HL.SW.v1.0.G036147 HL.SW.v1.0.G036159 HL.SW.v1.0.G036169 HL.SW.v1.0.G036246 HL.SW.v1.0.G036251 HL.SW.v1.0.G036256 HL.SW.v1.0.G036289 HL.SW.v1.0.G036331 HL.SW.v1.0.G036346 HL.SW.v1.0.G036431 HL.SW.v1.0.G036434
HL.SW.v1.0.G036454 HL.SW.v1.0.G036513 HL.SW.v1.0.G036565 HL.SW.v1.0.G036566 HL.SW.v1.0.G036579 HL.SW.v1.0.G036591 HL.SW.v1.0.G036601 HL.SW.v1.0.G036616 HL.SW.v1.0.G036682 HL.SW.v1.0.G036696 HL.SW.v1.0.G036715 HL.SW.v1.0.G036764 HL.SW.v1.0.G036858 HL.SW.v1.0.G036879 HL.SW.v1.0.G036882 HL.SW.v1.0.G036897 HL.SW.v1.0.G036902 HL.SW.v1.0.G036944 HL.SW.v1.0.G036956 HL.SW.v1.0.G037011 HL.SW.v1.0.G037098 HL.SW.v1.0.G037099 HL.SW.v1.0.G037101 HL.SW.v1.0.G037152 HL.SW.v1.0.G037186
HL.SW.v1.0.G037235 HL.SW.v1.0.G037242 HL.SW.v1.0.G037306 HL.SW.v1.0.G037323 HL.SW.v1.0.G037329 HL.SW.v1.0.G037425 HL.SW.v1.0.G037430 HL.SW.v1.0.G037519 HL.SW.v1.0.G037564 HL.SW.v1.0.G037655 HL.SW.v1.0.G037722 HL.SW.v1.0.G037742 HL.SW.v1.0.G037819 HL.SW.v1.0.G037874 HL.SW.v1.0.G037884 HL.SW.v1.0.G037952 HL.SW.v1.0.G037959 HL.SW.v1.0.G037998 HL.SW.v1.0.G038143 HL.SW.v1.0.G038145 HL.SW.v1.0.G038187 HL.SW.v1.0.G038191 HL.SW.v1.0.G038194 HL.SW.v1.0.G038205 HL.SW.v1.0.G038221
HL.SW.v1.0.G038237 HL.SW.v1.0.G038259 HL.SW.v1.0.G038264 HL.SW.v1.0.G038268 HL.SW.v1.0.G038357 HL.SW.v1.0.G038358 HL.SW.v1.0.G038362 HL.SW.v1.0.G038401 HL.SW.v1.0.G038406 HL.SW.v1.0.G038416 HL.SW.v1.0.G038482 HL.SW.v1.0.G038519 HL.SW.v1.0.G038580 HL.SW.v1.0.G038589 HL.SW.v1.0.G038650 HL.SW.v1.0.G038679 HL.SW.v1.0.G038681 HL.SW.v1.0.G038684 HL.SW.v1.0.G038811 HL.SW.v1.0.G038833 HL.SW.v1.0.G038845 HL.SW.v1.0.G038885 HL.SW.v1.0.G038934 HL.SW.v1.0.G038964 HL.SW.v1.0.G039008
HL.SW.v1.0.G039056 HL.SW.v1.0.G039062 HL.SW.v1.0.G039077 HL.SW.v1.0.G039088 HL.SW.v1.0.G039103 HL.SW.v1.0.G039216 HL.SW.v1.0.G039218 HL.SW.v1.0.G039232 HL.SW.v1.0.G039238 HL.SW.v1.0.G039241 HL.SW.v1.0.G039285 HL.SW.v1.0.G039464 HL.SW.v1.0.G039584 HL.SW.v1.0.G039624 HL.SW.v1.0.G039655 HL.SW.v1.0.G039657 HL.SW.v1.0.G039682 HL.SW.v1.0.G039728 HL.SW.v1.0.G039734 HL.SW.v1.0.G039772 HL.SW.v1.0.G039788 HL.SW.v1.0.G039796 HL.SW.v1.0.G039851 HL.SW.v1.0.G039881 HL.SW.v1.0.G039955
HL.SW.v1.0.G039987 HL.SW.v1.0.G040007 HL.SW.v1.0.G040020 HL.SW.v1.0.G040025 HL.SW.v1.0.G040092 HL.SW.v1.0.G040104 HL.SW.v1.0.G040140 HL.SW.v1.0.G040141 HL.SW.v1.0.G040145 HL.SW.v1.0.G040167 HL.SW.v1.0.G040171 HL.SW.v1.0.G040192 HL.SW.v1.0.G040366 HL.SW.v1.0.G040434 HL.SW.v1.0.G040448 HL.SW.v1.0.G040486 HL.SW.v1.0.G040502 HL.SW.v1.0.G040534 HL.SW.v1.0.G040538 HL.SW.v1.0.G040542 HL.SW.v1.0.G040558 HL.SW.v1.0.G040640 HL.SW.v1.0.G040654 HL.SW.v1.0.G040711 HL.SW.v1.0.G040769
HL.SW.v1.0.G040787 HL.SW.v1.0.G040821 HL.SW.v1.0.G040827 HL.SW.v1.0.G040831 HL.SW.v1.0.G040927 HL.SW.v1.0.G040951 HL.SW.v1.0.G041050 HL.SW.v1.0.G041059 HL.SW.v1.0.G041118 HL.SW.v1.0.G041204 HL.SW.v1.0.G041302 HL.SW.v1.0.G041305 HL.SW.v1.0.G041342 HL.SW.v1.0.G041347 HL.SW.v1.0.G041376 HL.SW.v1.0.G041390 HL.SW.v1.0.G041487 HL.SW.v1.0.G041551 HL.SW.v1.0.G041563 HL.SW.v1.0.G041668 HL.SW.v1.0.G041704 HL.SW.v1.0.G041814 HL.SW.v1.0.G041880 HL.SW.v1.0.G041900 HL.SW.v1.0.G041923
HL.SW.v1.0.G042071 HL.SW.v1.0.G042086 HL.SW.v1.0.G042113 HL.SW.v1.0.G042162 HL.SW.v1.0.G042205 HL.SW.v1.0.G042277 HL.SW.v1.0.G042301 HL.SW.v1.0.G042337 HL.SW.v1.0.G042361 HL.SW.v1.0.G042363 HL.SW.v1.0.G042477 HL.SW.v1.0.G042497 HL.SW.v1.0.G042501 HL.SW.v1.0.G042504 HL.SW.v1.0.G042546 HL.SW.v1.0.G042607 HL.SW.v1.0.G042608 HL.SW.v1.0.G042790 HL.SW.v1.0.G042890 HL.SW.v1.0.G042956 HL.SW.v1.0.G042964 HL.SW.v1.0.G042969 HL.SW.v1.0.G042988 HL.SW.v1.0.G043013 HL.SW.v1.0.G043023
HL.SW.v1.0.G043043 HL.SW.v1.0.G043054 HL.SW.v1.0.G043058 HL.SW.v1.0.G043064 HL.SW.v1.0.G043096 HL.SW.v1.0.G043114 HL.SW.v1.0.G043115 HL.SW.v1.0.G043127 HL.SW.v1.0.G043178 HL.SW.v1.0.G043318 HL.SW.v1.0.G043357 HL.SW.v1.0.G043408 HL.SW.v1.0.G043411 HL.SW.v1.0.G043413 HL.SW.v1.0.G043417 HL.SW.v1.0.G043450 HL.SW.v1.0.G043477 HL.SW.v1.0.G043604 HL.SW.v1.0.G043638 HL.SW.v1.0.G043674 HL.SW.v1.0.G043701 HL.SW.v1.0.G043702 HL.SW.v1.0.G043778 HL.SW.v1.0.G043841 HL.SW.v1.0.G043869
HL.SW.v1.0.G043885 HL.SW.v1.0.G043970 HL.SW.v1.0.G044003 HL.SW.v1.0.G044053 HL.SW.v1.0.G044060 HL.SW.v1.0.G044103 HL.SW.v1.0.G044109 HL.SW.v1.0.G044117 HL.SW.v1.0.G044139 HL.SW.v1.0.G044209 HL.SW.v1.0.G044245 HL.SW.v1.0.G044382 HL.SW.v1.0.G044383 HL.SW.v1.0.G044403 HL.SW.v1.0.G044406 HL.SW.v1.0.G044490 HL.SW.v1.0.G044499 HL.SW.v1.0.G044505 HL.SW.v1.0.G044548 HL.SW.v1.0.G044558 HL.SW.v1.0.G044589 HL.SW.v1.0.G044619 HL.SW.v1.0.G044640 HL.SW.v1.0.G044663 HL.SW.v1.0.G044691
HL.SW.v1.0.G044713 HL.SW.v1.0.G044737 HL.SW.v1.0.G044828 HL.SW.v1.0.G044832 HL.SW.v1.0.G044837 HL.SW.v1.0.G044878 HL.SW.v1.0.G044897 HL.SW.v1.0.G044920 HL.SW.v1.0.G044927 HL.SW.v1.0.G044960 HL.SW.v1.0.G044993 HL.SW.v1.0.G045020 HL.SW.v1.0.G045078 HL.SW.v1.0.G045098 HL.SW.v1.0.G045100 HL.SW.v1.0.G045109 HL.SW.v1.0.G045131 HL.SW.v1.0.G045135 HL.SW.v1.0.G045138 HL.SW.v1.0.G045196 HL.SW.v1.0.G045203 HL.SW.v1.0.G045208 HL.SW.v1.0.G045229 HL.SW.v1.0.G045277 HL.SW.v1.0.G045325
HL.SW.v1.0.G045330 HL.SW.v1.0.G045332 HL.SW.v1.0.G045352 HL.SW.v1.0.G045381 HL.SW.v1.0.G045390 HL.SW.v1.0.G045481 HL.SW.v1.0.G045510 HL.SW.v1.0.G045528 HL.SW.v1.0.G045547 HL.SW.v1.0.G045551 HL.SW.v1.0.G045680 HL.SW.v1.0.G045740 HL.SW.v1.0.G045760 HL.SW.v1.0.G045854 HL.SW.v1.0.G046048 HL.SW.v1.0.G046105 HL.SW.v1.0.G046113 HL.SW.v1.0.G046247 HL.SW.v1.0.G046317 HL.SW.v1.0.G046323 HL.SW.v1.0.G046337 HL.SW.v1.0.G046376 HL.SW.v1.0.G046398 HL.SW.v1.0.G046435 HL.SW.v1.0.G046471
HL.SW.v1.0.G046472 HL.SW.v1.0.G046475 HL.SW.v1.0.G046485 HL.SW.v1.0.G046497 HL.SW.v1.0.G046684

Regulon: HL.SW.v1.0.G026006 targets
